Toll and Imd signaling pathway - Cotesia glomerata
KEGG pathway cglo04624
Organism: Cotesia glomerata (Eukaryotes > Animals > Insects > Hymenoptera)
Genes are placed on KEGG's reference pathway by orthology. The organism may not use every step.
Only part of this genome's gene assignments is listed here.
Class: Organismal Systems > Immune system

Insects, such as Drosophila, have evolved complex mechanisms to combat microbial infection. TOLL and IMD pathways are responsible for the immune response that functions through the production of antimicrobial peptides (AMPs). The TOLL pathway mainly detects fungi, Gram-positive bacteria and virulence factors (proteases et al.). Activation of the TOLL pathway results in degradation of Cactus and localization of Dorsal and Dif to the nucleus. On the other hand, the IMD pathway responses to Gram-negative bacteria and leads to the activation of Relish. Dorsal, Dif and Relish induce the transcriptional up-regulation of AMPs in the nucleus.

Interactions and regulation (reference wiring, genes placed by orthology)
- Key: -> activation, -| inhibition, => induced expression, =| repressed expression, --- binding, -+- dissociation, ..> indirect effect, -/- lost interaction, ... state change.
- 123264060 [GNBP3] -> 123262794 [MODSP]
- 123270680 [PGRP] -> 123262794 [MODSP]
- 123270680 [PGRP] --- 123275162 [GNBP1]
- 123275162 [GNBP1] -> 123262794 [MODSP]
- 123263675 [TL] -> Myd88
- tub/123272928 [IRAK4] --- Myd88; pll
- pll -> 123268261 [NFKBIA]/123275215 [NFKBIA] (phosphorylation)
- slmb -> 123268261 [NFKBIA]/123275215 [NFKBIA] (ubiquitination)
- Mekk1 -> lic (phosphorylation)
- lic -> 123262958 [P38] (phosphorylation)
- 123262958 [P38] -> Atf-2 (phosphorylation)
- eff --- Uev1A; Diap2
- Uev1A --- 123260126 [UBE2N]
- Diap2 --- 123260126 [UBE2N]
- Diap2 --- Imd; Dredd (ubiquitination)
- Dredd -> Imd
- Dredd --- Fadd
- Imd -> 123269154 [MAP3K7]
- 123269154 [MAP3K7] -> 123272484 [MAP2K7] (phosphorylation)
- 123269154 [MAP3K7] --- Tab2
- 123272484 [MAP2K7] -> bsk (phosphorylation)
- Fadd --- Imd
- pirk -| 123268178 [PGRP-LC]; Imd
- 123268178 [PGRP-LC] -> Imd
- IKKbeta -> Rel (phosphorylation)
- casp -| Rel
- Rel -> pirk

Genes
- 123270680: peptidoglycan recognition protein 1-like [K01446]
- Fadd (123268797): FAS-associated death domain protein [K02373]
- Rel (123268604): nuclear factor NF-kappa-B p105 subunit [K02580]
- slmb (123271462): F-box and WD-40 domain protein 1/11 [K03362]
- Dredd (123267651): caspase 8 [K04398; EC 3.4.22.61]
- Tab2 (123268359): TAK1-binding protein 2 [K04404]
- 123269154: mitogen-activated protein kinase kinase kinase 7 [K04427; EC 2.7.11.25]
- Mekk1 (123262629): mitogen-activated protein kinase kinase kinase 4 [K04428; EC 2.7.11.25]
- 123272484: mitogen-activated protein kinase kinase 7 [K04431; EC 2.7.12.2]
- lic (123258765): mitogen-activated protein kinase kinase 3 [K04432; EC 2.7.12.2]
- bsk (123272985): mitogen-activated protein kinase 8/9/10 (c-Jun N-terminal kinase) [K04440; EC 2.7.11.24]
- 123262958: mitogen-activated protein kinase p38b-like isoform X1 [K04441; EC 2.7.11.24]
- Jra (123263167): transcription factor AP-1 [K04448]
- Atf-2 (123264457): cyclic AMP-dependent transcription factor ATF-2 [K04450]
- Myd88 (123265865): myeloid differentiation primary response protein MyD88 [K04729]
- pll (123261525): interleukin-1 receptor-associated kinase 1 [K04730; EC 2.7.11.1]
- tub (123265451): uncharacterized protein LOC123265451 [K04733; EC 2.7.11.1]
- 123272928: pelle-like serine/threonine-protein kinase pik-1 [K04733; EC 2.7.11.1]
- 123268261: NF-kappa-B inhibitor cactus-like [K04734]
- 123275215: NF-kappa-B inhibitor cactus-like [K04734]
- eff (123275132): ubiquitin-conjugating enzyme E2 D [K06689; EC 2.3.2.23]
- IKKbeta (123265625): inhibitor of nuclear factor kappa-B kinase subunit beta [K07209; EC 2.7.11.10]
- kay (123267689): fos-like antigen, invertebrate [K09031]
- 123268449: titin homolog isoform X1 [K09255]
- 123260126: ubiquitin-conjugating enzyme E2 N [K10580; EC 2.3.2.23]
- Uev1A (123261821): ubiquitin-conjugating enzyme E2 variant [K10704]
- Diap2 (123259502): baculoviral IAP repeat-containing protein 2/3 [K16060]
- 123263675: protein toll-like [K18809]
- 123262794: modular serine protease [K20674; EC 3.4.21.-]
- 123263001: serine protease immune response integrator [K20675]
- 123264060: gram-negative bacteria-binding protein 3 [K20692]
- 123275162: gram-negative bacteria-binding protein 1 [K20697]
- Imd (123271092): immune deficiency [K20699]
- pirk (123266299): poor Imd response upon knock-in [K20701]
- casp (123268729): FAS-associated factor 1 [K20703]
- 123268178: peptidoglycan recognition protein LC [K24075]
